Organism: Campylobacter avium LMG 24591. Proteins placed by automatic annotation (unreviewed entries).

Sub-pathway: AMP from ADP
Step 1 of 1: adenylate kinase (EC 2.7.4.3). Genes: adk (CAV_1004, A0A222MXU3)
  AMP + ATP = 2 ADP [RHEA:12973]

Sub-pathway: AMP from adenine
Step 1 of 1: adenine phosphoribosyltransferase (EC 2.4.2.7). Genes: apt (CAV_1264, A0A222MYT9)
  AMP + diphosphate = 5-phospho-alpha-D-ribose 1-diphosphate + adenine [RHEA:16609]

Pathway: AMP biosynthesis via salvage pathway (purine metabolism) in Campylobacter avium LMG 24591.
